Organism: Vaccinium macrocarpon
Source: MapMan bin assignment (PLAZA 5.0)

Genes assigned to this bin (1):
- vmacro16010

MapMan bin: RNA biosynthesis > RNA polymerase II-dependent transcription > transcription co-activation > TFIId complex > component TAF15
Identifier: 15.3.4.2.10
Parent bin: RNA biosynthesis > RNA polymerase II-dependent transcription > transcription co-activation > TFIId complex
